Organism: Cucumis sativus. Proteins placed by automatic annotation (unreviewed entries).

Member: tRNA (guanine(46)-N(7))-methyltransferase (EC 2.1.1.33). Genes: Csa_2G376290 (A0A0A0LLM3)
  guanosine(46) in tRNA + S-adenosyl-L-methionine = N(7)-methylguanosine(46) in tRNA + S-adenosyl-L-homocysteine [RHEA:42708]
Other members. Genes: Csa_7G387800 (A0A0A0KAG0)

Pathway: N(7)-methylguanine-tRNA biosynthesis (trna modification) in Cucumis sativus.
